Organism: Citrus clementina
Source: MapMan bin assignment (PLAZA 5.0)

Genes assigned to this bin (1):
- LOC18053810 (eukaryotic translation initiation factor)

MapMan bin: Protein biosynthesis > translation initiation > mRNA loading > eIF-iso4F unwinding complex > component eIF-iso4G
Identifier: 17.4.2.4.2
Parent bin: Protein biosynthesis > translation initiation > mRNA loading > eIF-iso4F unwinding complex
